A KEGG organism pathway
Organism: Pectobacterium aroidearum (Prokaryotes > Bacteria > Enterobacteria > Pectobacterium)
Projected from a reference pathway through KEGG orthologs, so not all of it need apply to this organism.

Reaction sequence 1
Step 1: L-Glutamate => L-Glutamyl 5-phosphate. ATP + L-Glutamate <=> ADP + L-Glutamyl 5-phosphate (R00239, EC 2.7.2.11). Catalysed by glutamate 5-kinase: proB (I2D83_05440).
Step 2: L-Glutamyl 5-phosphate => L-Glutamate 5-semialdehyde. L-Glutamate 5-semialdehyde + Orthophosphate + NADP+ <=> L-Glutamyl 5-phosphate + NADPH + H+ (R03313, EC 1.2.1.41). Catalysed by glutamate-5-semialdehyde dehydrogenase: proA (I2D83_05445).
Step 3: L-Glutamate 5-semialdehyde <=> (S)-1-Pyrroline-5-carboxylate. L-Glutamate 5-semialdehyde <=> (S)-1-Pyrroline-5-carboxylate + H2O (R03314). Non-enzymatic.
Step 4: (S)-1-Pyrroline-5-carboxylate <=> L-Proline. L-Proline + NADP+ <=> (S)-1-Pyrroline-5-carboxylate + NADPH + H+ (R01251, EC 1.5.1.2). Catalysed by pyrroline-5-carboxylate reductase: I2D83_04460.

Reaction sequence 2
Step 1: L-Proline => (S)-1-Pyrroline-5-carboxylate. L-Proline + Quinone <=> (S)-1-Pyrroline-5-carboxylate + Hydroquinone (R01253, EC 1.5.5.2). Catalysed by RHH-type transcriptional regulator, proline utilization regulon repressor / proline dehydrogenase / delta 1-pyrroline-5-carboxylate dehydrogenase: putA (I2D83_01180).
Step 2: (S)-1-Pyrroline-5-carboxylate <=> L-Glutamate 5-semialdehyde. L-Glutamate 5-semialdehyde <=> (S)-1-Pyrroline-5-carboxylate + H2O (R03314). Non-enzymatic.
Step 3: L-Glutamate 5-semialdehyde => L-Glutamate. L-Glutamate 5-semialdehyde + NADP+ + H2O <=> L-Glutamate + NADPH + H+ (R13148, EC 1.2.1.88). Catalysed by RHH-type transcriptional regulator, proline utilization regulon repressor / proline dehydrogenase / delta 1-pyrroline-5-carboxylate dehydrogenase: putA.

Reaction sequence 3 (genes listed for only part of it)
Step 1: L-Arginine => Agmatine. L-Arginine <=> Agmatine + CO2 (R00566, EC 4.1.1.19). Catalysed by arginine decarboxylase: speA (I2D83_03270).
Step 2: Agmatine => Putrescine. Reaction R01157. No gene is listed for this step.
Step 3: New starting compound: S-Adenosyl-L-methionine => S-Adenosylmethioninamine. S-Adenosyl-L-methionine + H+ <=> S-Adenosylmethioninamine + CO2 (R00178, EC 4.1.1.50). Catalysed by S-adenosylmethionine decarboxylase: speD (I2D83_05985).
Step 4: S-Adenosylmethioninamine + Putrescine => Spermidine. S-Adenosylmethioninamine + Putrescine <=> 5'-Methylthioadenosine + Spermidine (R01920, EC 2.5.1.16). Catalysed by spermidine synthase: speE (I2D83_05990).

Further reactions
  (S)-1-Pyrroline-5-carboxylate <=> L-Proline. L-Proline + NAD+ <=> (S)-1-Pyrroline-5-carboxylate + NADH + H+ (R01248, EC 1.5.1.2). Catalysed by pyrroline-5-carboxylate reductase: I2D83_04460.
  L-Ornithine => Putrescine. L-Ornithine <=> Putrescine + CO2 (R00670, EC 4.1.1.17). Catalysed by ornithine decarboxylase: I2D83_17610.
  Agmatine => N-Carbamoylputrescine. Agmatine + H2O <=> N-Carbamoylputrescine + Ammonia (R01416, EC 3.5.3.12). Catalysed by agmatine deiminase: aguA (I2D83_00830).
  N-Carbamoylputrescine => Putrescine. N-Carbamoylputrescine + H2O <=> Putrescine + CO2 + Ammonia (R01152, EC 3.5.1.53). Catalysed by N-carbamoylputrescine amidase: aguB (I2D83_00825).
  4-Aminobutyraldehyde => 4-Aminobutanoate. 4-Aminobutyraldehyde + NAD+ + H2O <=> 4-Aminobutanoate + NADH + H+ (R02549, EC 1.2.1.19). Catalysed by aminobutyraldehyde dehydrogenase: patD (I2D83_14915).
  Putrescine => N-Acetylputrescine. Acetyl-CoA + Putrescine <=> CoA + N-Acetylputrescine (R01154, EC 2.3.1.57). Catalysed by diamine N-acetyltransferase: speG (I2D83_16360).
  Putrescine => 4-Aminobutyraldehyde. Putrescine + 2-Oxoglutarate <=> 4-Aminobutyraldehyde + L-Glutamate (R01155, EC 2.6.1.82). Catalysed by putrescine aminotransferase: ygjG (I2D83_14910), I2D83_19570.
  L-Glutamate 5-semialdehyde => L-Glutamate. L-Glutamate 5-semialdehyde + NAD+ + H2O <=> L-Glutamate + NADH + H+ (R00245, EC 1.2.1.88). Catalysed by RHH-type transcriptional regulator, proline utilization regulon repressor / proline dehydrogenase / delta 1-pyrroline-5-carboxylate dehydrogenase: putA.
  (S)-1-Pyrroline-5-carboxylate => L-Glutamate. (S)-1-Pyrroline-5-carboxylate + NAD+ + 2 H2O <=> L-Glutamate + NADH + H+ (R00707, EC 1.2.1.88). Catalysed by RHH-type transcriptional regulator, proline utilization regulon repressor / proline dehydrogenase / delta 1-pyrroline-5-carboxylate dehydrogenase: putA.
  L-1-Pyrroline-3-hydroxy-5-carboxylate => Hydroxyproline. Hydroxyproline + NAD+ <=> L-1-Pyrroline-3-hydroxy-5-carboxylate + NADH + H+ (R03291, EC 1.5.1.2). Catalysed by pyrroline-5-carboxylate reductase: I2D83_04460.
  L-1-Pyrroline-3-hydroxy-5-carboxylate => Hydroxyproline. Hydroxyproline + NADP+ <=> L-1-Pyrroline-3-hydroxy-5-carboxylate + NADPH + H+ (R03293, EC 1.5.1.2). Catalysed by pyrroline-5-carboxylate reductase: I2D83_04460.
  L-4-Hydroxyglutamate semialdehyde => L-erythro-4-Hydroxyglutamate. L-erythro-4-Hydroxyglutamate + NADH + H+ <=> L-4-Hydroxyglutamate semialdehyde + NAD+ + H2O (R05051, EC 1.2.1.88). Catalysed by RHH-type transcriptional regulator, proline utilization regulon repressor / proline dehydrogenase / delta 1-pyrroline-5-carboxylate dehydrogenase: putA.
  L-erythro-4-Hydroxyglutamate => (4R)-4-Hydroxy-2-oxoglutarate. L-erythro-4-Hydroxyglutamate + 2-Oxoglutarate <=> (4R)-4-Hydroxy-2-oxoglutarate + L-Glutamate (R05052, EC 2.6.1.1). Catalysed by aspartate aminotransferase: I2D83_09765.
  L-erythro-4-Hydroxyglutamate => (4R)-4-Hydroxy-2-oxoglutarate. D-Aspartate + (4R)-4-Hydroxy-2-oxoglutarate <=> Oxaloacetate + L-erythro-4-Hydroxyglutamate (R05053, EC 2.6.1.21). Catalysed by D-alanine transaminase: I2D83_07090.
  L-1-Pyrroline-3-hydroxy-5-carboxylate => L-erythro-4-Hydroxyglutamate. L-1-Pyrroline-3-hydroxy-5-carboxylate + NAD+ + 2 H2O <=> L-erythro-4-Hydroxyglutamate + NADH + H+ (R04444, EC 1.2.1.88). Catalysed by RHH-type transcriptional regulator, proline utilization regulon repressor / proline dehydrogenase / delta 1-pyrroline-5-carboxylate dehydrogenase: putA.
  L-1-Pyrroline-3-hydroxy-5-carboxylate => L-erythro-4-Hydroxyglutamate. L-1-Pyrroline-3-hydroxy-5-carboxylate + NADP+ + 2 H2O <=> L-erythro-4-Hydroxyglutamate + NADPH + H+ (R04445, EC 1.2.1.88). Catalysed by RHH-type transcriptional regulator, proline utilization regulon repressor / proline dehydrogenase / delta 1-pyrroline-5-carboxylate dehydrogenase: putA.

This pathway is Arginine and proline metabolism - Pectobacterium aroidearum.
KEGG pathway pari00330
Class: Metabolism > Amino acid metabolism

Modules complete in this genome
  Proline biosynthesis, glutamate => proline (M00015)
  Proline degradation, proline => glutamate (M00970)
